UMP biosynthesis via salvage pathway in Natronobacterium gregoryi SP2

Class: Pyrimidine metabolism. Proteins placed by automatic annotation (unreviewed entries).

Sub-pathway: UMP from uracil
Step 1 of 1: uracil phosphoribosyltransferase (EC 2.4.2.9). Genes: upp (Natgr_1413, L0AGT9)
  UMP + diphosphate = 5-phospho-alpha-D-ribose 1-diphosphate + uracil [RHEA:13017]

Sub-pathway: UMP from uridine
Step 1 of 1: uridine/cytidine kinase (EC 2.7.1.48). Genes: Natgr_2806 (L0ALL8)
  uridine + ATP = UMP + ADP + H(+) [RHEA:16825]
  cytidine + ATP = CMP + ADP + H(+) [RHEA:24674]
